Myo-inositol degradation into D-glucuronate in Tieghemostelium lacteum

Class: Polyol metabolism. Proteins placed by automatic annotation (unreviewed entries).

Sub-pathway: D-glucuronate from myo-inositol
Step 1 of 1: inositol oxygenase (EC 1.13.99.1). Genes: DLAC_07440 (A0A151ZCR4)
  myo-inositol + O2 = D-glucuronate + H2O + H(+) [RHEA:23696]
